Glycerophospholipid metabolism in Zooshikella ganghwensis DSM 15267
Subsystem of EMBL GEMs Zooshikella ganghwensis DSM 15267, a genome-scale metabolic model of Zooshikella ganghwensis DSM 15267. It holds 117 reactions and 22 genes.
The model file names no subsystems; reactions are grouped by the subsystem or pathway that their identifiers have in BiGG, VMH, KEGG or MetaCyc, so a group may be only a fragment of its pathway.

reaction | equation | compartment | EC | gene rule | PMID
ACPPAT120: Acyl-(acyl carrier protein):phosphate acyltransferase (C12:0) | Dodecanoyl-ACP (n-C12:0ACP) + H+ + Phosphate -> Acyl carrier protein + Dodecanoly-phosphate (n-C12:0) | cytosol | - | WP_027708677.1 and WP_027708680.1 | -
APH120: Acylphosphatase (C12:0) | Dodecanoly-phosphate (n-C12:0) + H2O -> Dodecanoate (n-C12:0) + 2 H+ + Phosphate | cytosol | - | WP_027706544.1 | -
ACPPAT140: Acyl-(acyl carrier protein):phosphate acyltransferase (C14:0) | H+ + Myristoyl-ACP (n-C14:0ACP) + Phosphate -> Acyl carrier protein + Tetradecanoyl-phosphate (n-C14:0) | cytosol | - | WP_027708677.1 and WP_027708680.1 | -
APG3PAT140: Acyl-phosphate:glycerol-3-phosphate acyltransferase (C14:0) | Glycerol 3-phosphate + Tetradecanoyl-phosphate (n-C14:0) -> 1-tetradecanoyl-sn-glycerol 3-phosphate + H+ + Phosphate | cytosol | - | - | -
AGPAT140: 1-tetradecanoyl-sn-glycerol 3-phosphate O-acyltransferase (n-C14:0) | 1-tetradecanoyl-sn-glycerol 3-phosphate + Myristoyl-ACP (n-C14:0ACP) -> Acyl carrier protein + 1,2-ditetradecanoyl-sn-glycerol 3-phosphate | cytosol | 2.3.1.51 | WP_038291572.1 | -
DASYN140: CDP-diacylglycerol synthetase (n-C14:0) | CTP + H+ + 1,2-ditetradecanoyl-sn-glycerol 3-phosphate -> CDP-1,2-ditetradecanoylglycerol + Diphosphate | cytosol | 2.7.7.41 | WP_051311741.1 | -
PGSA140: Phosphatidylglycerol synthase (n-C14:0) | CDP-1,2-ditetradecanoylglycerol + Glycerol 3-phosphate -> CMP + H+ + Phosphatidylglycerophosphate (ditetradecanoyl, n-C14:0) | cytosol | - | WP_027708060.1 or WP_051310647.1 | -
PGPP140: Phosphatidylglycerol phosphate phosphatase (n-C14:0) | H2O + Phosphatidylglycerophosphate (ditetradecanoyl, n-C14:0) -> Phosphatidylglycerol (ditetradecanoyl, n-C14:0) + Phosphate | cytosol | - | WP_027707980.1 | -
APH140: Acylphosphatase (C14:0) | H2O + Tetradecanoyl-phosphate (n-C14:0) -> 2 H+ + Phosphate + Tetradecanoate (n-C14:0) | cytosol | - | WP_027706544.1 | -
2AGPEAT140: 2-acyl-glycerophospho-ethanolamine acyltransferase (n-C14:0) | 2-Acyl-sn-glycero-3-phosphoethanolamine (n-C14:0) + ATP + Tetradecanoate (n-C14:0) -> AMP + Phosphatidylethanolamine (ditetradecanoyl, n-C14:0) + Diphosphate | cytosol | - | WP_027707968.1 | -
ACPPAT141: Acyl-(acyl carrier protein):phosphate acyltransferase (C14:1) | H+ + Phosphate + Cis-tetradec-7-enoyl-[acyl-carrier protein] (n-C14:1) -> Acyl carrier protein + Tetradecanoyl-phosphate (n-C14:1) | cytosol | - | WP_027708677.1 and WP_027708680.1 | -
APG3PAT141: Acyl-phosphate:glycerol-3-phosphate acyltransferase (C14:1) | Glycerol 3-phosphate + Tetradecanoyl-phosphate (n-C14:1) -> 1-tetradec-7-enoyl-sn-glycerol 3-phosphate + H+ + Phosphate | cytosol | - | - | -
AGPAT141: 1-tetradec-7-enoyl-sn-glycerol 3-phosphate O-acyltransferase (n-C14:1) | 1-tetradec-7-enoyl-sn-glycerol 3-phosphate + Cis-tetradec-7-enoyl-[acyl-carrier protein] (n-C14:1) -> Acyl carrier protein + 1,2-ditetradec-7-enoyl-sn-glycerol 3-phosphate | cytosol | 2.3.1.51 | WP_038291572.1 | -
DASYN141: CDP-diacylglycerol synthetase (n-C14:1) | CTP + H+ + 1,2-ditetradec-7-enoyl-sn-glycerol 3-phosphate -> CDP-1,2-ditetradec-7-enoylglycerol + Diphosphate | cytosol | 2.7.7.41 | WP_051311741.1 | -
PGSA141: Phosphatidylglycerol synthase (n-C14:1) | CDP-1,2-ditetradec-7-enoylglycerol + Glycerol 3-phosphate -> CMP + H+ + Phosphatidylglycerophosphate (ditetradec-7-enoyl, n-C14:1) | cytosol | - | WP_027708060.1 or WP_051310647.1 | -
PGPP141: Phosphatidylglycerol phosphate phosphatase (n-C14:1) | H2O + Phosphatidylglycerophosphate (ditetradec-7-enoyl, n-C14:1) -> Phosphatidylglycerol (ditetradec-7-enoyl, n-C14:1) + Phosphate | cytosol | - | WP_027707980.1 | -
APH141: Acylphosphatase (C14:1) | H2O + Tetradecanoyl-phosphate (n-C14:1) -> 2 H+ + Phosphate + Tetradecenoate (n-C14:1) | cytosol | - | WP_027706544.1 | -
2AGPEAT141: 2-acyl-glycerophospho-ethanolamine acyltransferase (n-C14:1) | 2-Acyl-sn-glycero-3-phosphoethanolamine (n-C14:1) + ATP + Tetradecenoate (n-C14:1) -> AMP + Phosphatidylethanolamine (ditetradec-7-enoyl, n-C14:1) + Diphosphate | cytosol | - | WP_027707968.1 | -
ACPPAT160: Acyl-(acyl carrier protein):phosphate acyltransferase (C16:0) | H+ + Palmitoyl-ACP (n-C16:0ACP) + Phosphate -> Acyl carrier protein + Hexadecanoyl-phosphate (n-C16:0) | cytosol | - | WP_027708677.1 and WP_027708680.1 | -
APH160: Acylphosphatase (C16:0) | H2O + Hexadecanoyl-phosphate (n-C16:0) -> 2 H+ + Hexadecanoate (n-C16:0) + Phosphate | cytosol | - | WP_027706544.1 | -
2AGPEAT160: 2-acyl-glycerophospho-ethanolamine acyltransferase (n-C16:0) | 2-Acyl-sn-glycero-3-phosphoethanolamine (n-C16:0) + ATP + Hexadecanoate (n-C16:0) -> AMP + Phosphatidylethanolamine (dihexadecanoyl, n-C16:0) + Diphosphate | cytosol | 2.3.1.40 | WP_027707968.1 | -
ACPPAT161: Acyl-(acyl carrier protein):phosphate acyltransferase (C16:1) | H+ + Cis-hexadec-9-enoyl-[acyl-carrier protein] (n-C16:1) + Phosphate -> Acyl carrier protein + Hexadecanoyl-phosphate (n-C16:1) | cytosol | - | WP_027708677.1 and WP_027708680.1 | -
APH161: Acylphosphatase (C16:1) | H2O + Hexadecanoyl-phosphate (n-C16:1) -> 2 H+ + Hexadecenoate (n-C16:1) + Phosphate | cytosol | - | WP_027706544.1 | -
ACPPAT180: Acyl-(acyl carrier protein):phosphate acyltransferase (C18:0) | H+ + Octadecanoyl-ACP (n-C18:0ACP) + Phosphate -> Acyl carrier protein + Octadecanoyl-phosphate (n-C18:0) | cytosol | - | WP_027708677.1 and WP_027708680.1 | -
APH180: Acylphosphatase (C18:0) | H2O + Octadecanoyl-phosphate (n-C18:0) -> 2 H+ + Octadecanoate (n-C18:0) + Phosphate | cytosol | - | WP_027706544.1 | -
2AGPEAT180: 2-acyl-glycerophospho-ethanolamine acyltransferase (n-C18:0) | 2-Acyl-sn-glycero-3-phosphoethanolamine (n-C18:0) + ATP + Octadecanoate (n-C18:0) -> AMP + Phosphatidylethanolamine (dioctadecanoyl, n-C18:0) + Diphosphate | cytosol | 2.3.1.40 | WP_027707968.1 | -
ACPPAT181: Acyl-(acyl carrier protein):phosphate acyltransferase (C18:1) | H+ + Cis-octadec-11-enoyl-[acyl-carrier protein] (n-C18:1) + Phosphate -> Acyl carrier protein + Octadecanoyl-phosphate (n-C18:1) | cytosol | - | WP_027708677.1 and WP_027708680.1 | -
APH181: Acylphosphatase (C18:1) | H2O + Octadecanoyl-phosphate (n-C18:1) -> 2 H+ + Octadecenoate (n-C18:1) + Phosphate | cytosol | - | WP_027706544.1 | -
DAGK120: Diacylglycerol kinase (n-C12:0) | 1,2-Diacyl-sn-glycerol (didodecanoyl, n-C12:0) + ATP -> ADP + H+ + 1,2-didodecanoyl-sn-glycerol 3-phosphate | cytosol | - | WP_027709281.1 | -
DASYN120: CDP-diacylglycerol synthetase (n-C12:0) | CTP + H+ + 1,2-didodecanoyl-sn-glycerol 3-phosphate -> CDP-1,2-didodecanoylglycerol + Diphosphate | cytosol | 2.7.7.41 | WP_027707189.1 or WP_051311741.1 | -
PGSA120: Phosphatidylglycerol synthase (n-C12:0) | CDP-1,2-didodecanoylglycerol + Glycerol 3-phosphate -> CMP + H+ + Phosphatidylglycerophosphate (didodecanoyl, n-C12:0) | cytosol | 2.7.8.5 | WP_027708060.1 or WP_051310647.1 | -
PGPP120: Phosphatidylglycerol phosphate phosphatase (n-C14:0) | H2O + Phosphatidylglycerophosphate (didodecanoyl, n-C12:0) -> Phosphatidylglycerol (didodecanoyl, n-C12:0) + Phosphate | cytosol | 3.1.3.27 | WP_027707980.1 | -
PSSA120: Phosphatidylserine syntase (n-C12:0) | CDP-1,2-didodecanoylglycerol + L-Serine -> CMP + H+ + Phosphatidylserine (didodecanoyl, n-C12:0) | cytosol | 2.7.8.8 | WP_027710081.1 | -
PSD120: Phosphatidylserine decarboxylase (n-C12:0) | H+ + Phosphatidylserine (didodecanoyl, n-C12:0) -> CO2 + Phosphatidylethanolamine (didodecanoyl, n-C12:0) | cytosol | 4.1.1.65 | WP_027706886.1 or WP_027709052.1 | -
DAGK140: Diacylglycerol kinase (n-C14:0) | 1,2-Diacyl-sn-glycerol (ditetradecanoyl, n-C14:0) + ATP -> ADP + H+ + 1,2-ditetradecanoyl-sn-glycerol 3-phosphate | cytosol | - | WP_027709281.1 | -
DAGK141: Diacylglycerol kinase (n-C14:1) | 1,2-Diacyl-sn-glycerol (ditetradec-7-enoyl, n-C14:1) + ATP -> ADP + H+ + 1,2-ditetradec-7-enoyl-sn-glycerol 3-phosphate | cytosol | - | WP_027709281.1 | -
DAGK160: Diacylglycerol kinase (n-C16:0) | 1,2-Diacyl-sn-glycerol (dihexadecanoyl, n-C16:0) + ATP -> ADP + H+ + 1,2-dihexadecanoyl-sn-glycerol 3-phosphate | cytosol | 2.7.1.107 | WP_027709281.1 | -
DASYN160: CDP-diacylglycerol synthetase (n-C16:0) | CTP + H+ + 1,2-dihexadecanoyl-sn-glycerol 3-phosphate -> CDP-1,2-dihexadecanoylglycerol + Diphosphate | cytosol | 2.7.7.41 | WP_027707189.1 or WP_051311741.1 | -
PGSA160: Phosphatidylglycerol synthase (n-C16:0) | CDP-1,2-dihexadecanoylglycerol + Glycerol 3-phosphate -> CMP + H+ + Phosphatidylglycerophosphate (dihexadecanoyl, n-C16:0) | cytosol | 2.7.8.5 | WP_027708060.1 or WP_051310647.1 | -
PGPP160: Phosphatidylglycerol phosphate phosphatase (n-C16:0) | H2O + Phosphatidylglycerophosphate (dihexadecanoyl, n-C16:0) -> Phosphatidylglycerol (dihexadecanoyl, n-C16:0) + Phosphate | cytosol | 3.1.3.27 | WP_027707980.1 | -
PSSA160: Phosphatidylserine syntase (n-C16:0) | CDP-1,2-dihexadecanoylglycerol + L-Serine -> CMP + H+ + Phosphatidylserine (dihexadecanoyl, n-C16:0) | cytosol | 2.7.8.8 | WP_027710081.1 | -
PSD160: Phosphatidylserine decarboxylase (n-C16:0) | H+ + Phosphatidylserine (dihexadecanoyl, n-C16:0) -> CO2 + Phosphatidylethanolamine (dihexadecanoyl, n-C16:0) | cytosol | 4.1.1.65 | WP_027706886.1 or WP_027709052.1 | -
DAGK180: Diacylglycerol kinase (n-C18:0) | 1,2-Diacyl-sn-glycerol (dioctadecanoyl, n-C18:0) + ATP -> ADP + H+ + 1,2-dioctadecanoyl-sn-glycerol 3-phosphate | cytosol | - | WP_027709281.1 | -
DASYN180: CDP-diacylglycerol synthetase (n-C18:0) | CTP + H+ + 1,2-dioctadecanoyl-sn-glycerol 3-phosphate -> CDP-1,2-dioctadecanoylglycerol + Diphosphate | cytosol | 2.7.7.41 | WP_027707189.1 or WP_051311741.1 | -
PGSA180: Phosphatidylglycerol synthase (n-C18:0) | CDP-1,2-dioctadecanoylglycerol + Glycerol 3-phosphate -> CMP + H+ + Phosphatidylglycerophosphate (dioctadecanoyl, n-C18:0) | cytosol | 2.7.8.5 | WP_027708060.1 or WP_051310647.1 | -
PGPP180: Phosphatidylglycerol phosphate phosphatase (n-C18:0) | H2O + Phosphatidylglycerophosphate (dioctadecanoyl, n-C18:0) -> Phosphatidylglycerol (dioctadecanoyl, n-C18:0) + Phosphate | cytosol | 3.1.3.27 | WP_027707980.1 | -
PSSA180: Phosphatidylserine syntase (n-C18:0) | CDP-1,2-dioctadecanoylglycerol + L-Serine -> CMP + H+ + Phosphatidylserine (dioctadecanoyl, n-C18:0) | cytosol | 2.7.8.8 | WP_027710081.1 | -
PSD180: Phosphatidylserine decarboxylase (n-C18:0) | H+ + Phosphatidylserine (dioctadecanoyl, n-C18:0) -> CO2 + Phosphatidylethanolamine (dioctadecanoyl, n-C18:0) | cytosol | 4.1.1.65 | WP_027706886.1 or WP_027709052.1 | -
DAGK181: Diacylglycerol kinase (n-C18:1) | 1,2-Diacyl-sn-glycerol (dioctadec-11-enoyl, n-C18:1) + ATP -> ADP + H+ + 1,2-dioctadec-11-enoyl-sn-glycerol 3-phosphate | cytosol | - | WP_027709281.1 | -
DASYN181: CDP-diacylglycerol synthetase (n-C18:1) | CTP + H+ + 1,2-dioctadec-11-enoyl-sn-glycerol 3-phosphate -> CDP-1,2-dioctadec-11-enoylglycerol + Diphosphate | cytosol | 2.7.7.41 | WP_027707189.1 or WP_051311741.1 | -
PGSA181: Phosphatidylglycerol synthase (n-C18:1) | CDP-1,2-dioctadec-11-enoylglycerol + Glycerol 3-phosphate -> CMP + H+ + Phosphatidylglycerophosphate (dioctadec-11-enoyl, n-C18:1) | cytosol | 2.7.8.5 | WP_027708060.1 or WP_051310647.1 | -
PGPP181: Phosphatidylglycerol phosphate phosphatase (n-C18:1) | H2O + Phosphatidylglycerophosphate (dioctadec-11-enoyl, n-C18:1) -> Phosphatidylglycerol (dioctadec-11-enoyl, n-C18:1) + Phosphate | cytosol | 3.1.3.27 | WP_027707980.1 | -
PSSA181: Phosphatidylserine syntase (n-C18:1) | CDP-1,2-dioctadec-11-enoylglycerol + L-Serine -> CMP + H+ + Phosphatidylserine (dioctadec-11-enoyl, n-C18:1) | cytosol | 2.7.8.8 | WP_027710081.1 | -
PSD181: Phosphatidylserine decarboxylase (n-C18:1) | H+ + Phosphatidylserine (dioctadec-11-enoyl, n-C18:1) -> CO2 + Phosphatidylethanolamine (dioctadec-11-enoyl, n-C18:1) | cytosol | 4.1.1.65 | WP_027706886.1 or WP_027709052.1 | -
GPDDA4: Glycerophosphodiester phosphodiesterase (Glycerophosphoglycerol) | Glycerophosphoglycerol + H2O -> Glycerol + Glycerol 3-phosphate + H+ | cytosol | 3.1.4.46 | WP_027708008.1 or WP_051311548.1 | -
G3PAT120: Glycerol-3-phosphate acyltransferase (C12:0) | Dodecanoyl-ACP (n-C12:0ACP) + Glycerol 3-phosphate -> 1-dodecanoyl-sn-glycerol 3-phosphate + Acyl carrier protein | cytosol | 2.3.1.15 | WP_027706932.1 | -
AGPAT120: 1-tetradecanoyl-sn-glycerol 3-phosphate O-acyltransferase (n-C12:0) | 1-dodecanoyl-sn-glycerol 3-phosphate + Dodecanoyl-ACP (n-C12:0ACP) -> Acyl carrier protein + 1,2-didodecanoyl-sn-glycerol 3-phosphate | cytosol | 2.3.1.51 | WP_038291572.1 | -
G3PAT160: Glycerol-3-phosphate acyltransferase (C16:0) | Glycerol 3-phosphate + Palmitoyl-ACP (n-C16:0ACP) -> 1-hexadecanoyl-sn-glycerol 3-phosphate + Acyl carrier protein | cytosol | 2.3.1.15 | WP_027706932.1 | -
AGPAT160: 1-hexadecanoyl-sn-glycerol 3-phosphate O-acyltransferase (n-C16:0) | 1-hexadecanoyl-sn-glycerol 3-phosphate + Palmitoyl-ACP (n-C16:0ACP) -> Acyl carrier protein + 1,2-dihexadecanoyl-sn-glycerol 3-phosphate | cytosol | 2.3.1.51 | WP_038291572.1 or WP_051311740.1 | -
G3PAT161: Glycerol-3-phosphate acyltransferase (C16:1) | Glycerol 3-phosphate + Cis-hexadec-9-enoyl-[acyl-carrier protein] (n-C16:1) -> 1-hexadec-9-enoyl-sn-glycerol 3-phosphate + Acyl carrier protein | cytosol | 2.3.1.15 | WP_027706932.1 | -
AGPAT161: 1-hexadec-7-enoyl-sn-glycerol 3-phosphate O-acyltransferase (n-C16:1) | 1-hexadec-9-enoyl-sn-glycerol 3-phosphate + Cis-hexadec-9-enoyl-[acyl-carrier protein] (n-C16:1) -> Acyl carrier protein + 1,2-dihexadec-9-enoyl-sn-glycerol 3-phosphate | cytosol | 2.3.1.51 | WP_038291572.1 | -
DASYN161: CDP-diacylglycerol synthetase (n-C16:1) | CTP + H+ + 1,2-dihexadec-9-enoyl-sn-glycerol 3-phosphate -> CDP-1,2-dihexadec-9-enoylglycerol + Diphosphate | cytosol | 2.7.7.41 | WP_027707189.1 or WP_051311741.1 | -
PGSA161: Phosphatidylglycerol synthase (n-C16:1) | CDP-1,2-dihexadec-9-enoylglycerol + Glycerol 3-phosphate -> CMP + H+ + Phosphatidylglycerophosphate (dihexadec-9-enoyl, n-C16:1) | cytosol | 2.7.8.5 | WP_027708060.1 or WP_051310647.1 | -
PGPP161: Phosphatidylglycerol phosphate phosphatase (n-C16:1) | H2O + Phosphatidylglycerophosphate (dihexadec-9-enoyl, n-C16:1) -> Phosphatidylglycerol (dihexadec-9-enoyl, n-C16:1) + Phosphate | cytosol | 3.1.3.27 | WP_027707980.1 | -
PSSA161: Phosphatidylserine syntase (n-C16:1) | CDP-1,2-dihexadec-9-enoylglycerol + L-Serine -> CMP + H+ + Phosphatidylserine (dihexadec-9-enoyl, n-C16:1) | cytosol | 2.7.8.8 | WP_027710081.1 | -
PSD161: Phosphatidylserine decarboxylase (n-C16:1) | H+ + Phosphatidylserine (dihexadec-9-enoyl, n-C16:1) -> CO2 + Phosphatidylethanolamine (dihexadec-9enoyl, n-C16:1) | cytosol | 4.1.1.65 | WP_027706886.1 or WP_027709052.1 | -
PAPA161: Phosphatidate phosphatase (n-C16:1) | H2O + 1,2-dihexadec-9-enoyl-sn-glycerol 3-phosphate -> 1,2-Diacyl-sn-glycerol (dihexadec-9-enoyl, n-C16:1) + Phosphate | cytosol | - | - | -
DAGK161: Diacylglycerol kinase (n-C16:1) | 1,2-Diacyl-sn-glycerol (dihexadec-9-enoyl, n-C16:1) + ATP -> ADP + H+ + 1,2-dihexadec-9-enoyl-sn-glycerol 3-phosphate | cytosol | - | WP_027709281.1 | -
G3PAT180: Glycerol-3-phosphate acyltransferase (C18:0) | Glycerol 3-phosphate + Octadecanoyl-ACP (n-C18:0ACP) -> 1-octadecanoyl-sn-glycerol 3-phosphate + Acyl carrier protein | cytosol | 2.3.1.15 | WP_027706932.1 | -
AGPAT180: 1-octadecanoyl-sn-glycerol 3-phosphate O-acyltransferase (n-C18:0) | 1-octadecanoyl-sn-glycerol 3-phosphate + Octadecanoyl-ACP (n-C18:0ACP) -> Acyl carrier protein + 1,2-dioctadecanoyl-sn-glycerol 3-phosphate | cytosol | 2.3.1.51 | WP_038291572.1 | -
G3PAT181: Glycerol-3-phosphate acyltransferase (C18:1) | Glycerol 3-phosphate + Cis-octadec-11-enoyl-[acyl-carrier protein] (n-C18:1) -> 1-octadec-11-enoyl-sn-glycerol 3-phosphate + Acyl carrier protein | cytosol | 2.3.1.15 | WP_027706932.1 | -
AGPAT181: 1-octadec-7-enoyl-sn-glycerol 3-phosphate O-acyltransferase (n-C18:1) | 1-octadec-11-enoyl-sn-glycerol 3-phosphate + Cis-octadec-11-enoyl-[acyl-carrier protein] (n-C18:1) -> Acyl carrier protein + 1,2-dioctadec-11-enoyl-sn-glycerol 3-phosphate | cytosol | 2.3.1.51 | WP_038291572.1 | -
G3PD1: Glycerol-3-phosphate dehydrogenase (NAD) | Glycerol 3-phosphate + NAD+ <-> Dihydroxyacetone phosphate + H+ + NADH | cytosol | 1.1.1.94 | WP_027709136.1 or WP_084611234.1 | -
G3PD4: Glycerol 3 phosphate dehydrogenase  menaquinone 7 | Glycerol 3-phosphate + Menaquinone 7 -> Dihydroxyacetone phosphate + Menaquinol 7 | cytosol | - | WP_084611234.1 | -
LPLIPAL2E160: Lysophospholipase L2 (2-acylglycerophosphoethanolamine, n-C16:0) | 2-Acyl-sn-glycero-3-phosphoethanolamine (n-C16:0) + H2O -> Sn-Glycero-3-phosphoethanolamine + H+ + Hexadecanoate (n-C16:0) | cytosol | 3.1.1.5 | WP_027707936.1 | -
GPDDA2: Glycerophosphodiester phosphodiesterase (Glycerophosphoethanolamine) | Sn-Glycero-3-phosphoethanolamine + H2O -> Ethanolamine + Glycerol 3-phosphate + H+ | cytosol | 3.1.4.46 | WP_027708008.1 or WP_051311548.1 | -
LPLIPAL2E180: Lysophospholipase L2 (2-acylglycerophosphoethanolamine, n-C18:0) | 2-Acyl-sn-glycero-3-phosphoethanolamine (n-C18:0) + H2O -> Sn-Glycero-3-phosphoethanolamine + H+ + Octadecanoate (n-C18:0) | cytosol | 3.1.1.5 | WP_027707936.1 | -
PAPA120pp: Phosphatidate phosphatase (periplasmic, n-C12:0) | H2O + 1,2-didodecanoyl-sn-glycerol 3-phosphate -> 1,2-Diacyl-sn-glycerol (didodecanoyl, n-C12:0) + Phosphate | periplasm | - | - | -
PAPA140pp: Phosphatidate phosphatase (periplasmic, n-C14:0) | H2O + 1,2-ditetradecanoyl-sn-glycerol 3-phosphate -> 1,2-Diacyl-sn-glycerol (ditetradecanoyl, n-C14:0) + Phosphate | periplasm | - | - | -
PAPA141pp: Phosphatidate phosphatase (periplasmic, n-C14:1) | H2O + 1,2-ditetradec-7-enoyl-sn-glycerol 3-phosphate -> 1,2-Diacyl-sn-glycerol (ditetradec-7-enoyl, n-C14:1) + Phosphate | periplasm | - | - | -
PAPA160pp: Phosphatidate phosphatase (periplasmic, n-C16:0) | H2O + 1,2-dihexadecanoyl-sn-glycerol 3-phosphate -> 1,2-Diacyl-sn-glycerol (dihexadecanoyl, n-C16:0) + Phosphate | periplasm | 3.1.3.4 | - | -
PAPA180pp: Phosphatidate phosphatase (periplasmic, n-C18:0) | H2O + 1,2-dioctadecanoyl-sn-glycerol 3-phosphate -> 1,2-Diacyl-sn-glycerol (dioctadecanoyl, n-C18:0) + Phosphate | periplasm | - | - | -
PAPA181pp: Phosphatidate phosphatase (periplasmic, n-C18:1) | H2O + 1,2-dioctadec-11-enoyl-sn-glycerol 3-phosphate -> 1,2-Diacyl-sn-glycerol (dioctadec-11-enoyl, n-C18:1) + Phosphate | periplasm | - | - | -
PGPP120pp: Phosphatidylglycerol phosphate phosphatase (periplasm, n-C14:0) | H2O + Phosphatidylglycerophosphate (didodecanoyl, n-C12:0) -> Phosphatidylglycerol (didodecanoyl, n-C12:0) + Phosphate | periplasm | 3.1.3.27 | WP_027707980.1 | -
PLIPA2G120pp: Phospholipase A2 (phosphatidylglycerol, n-C12:0) (periplasm) | H2O + Phosphatidylglycerol (didodecanoyl, n-C12:0) -> 1-Acyl-sn-glycero-3-phosphoglycerol (n-C12:0) + Dodecanoate (n-C12:0) + H+ | periplasm | - | - | -
LPLIPAL1G120pp: Lysophospholipase L1 (2-acylglycerophosphoglycerol, n-C12:0) (periplasm) | 1-Acyl-sn-glycero-3-phosphoglycerol (n-C12:0) + H2O -> Dodecanoate (n-C12:0) + Glycerophosphoglycerol + H+ | periplasm | - | WP_084611041.1 | -
PGPP140pp: Phosphatidylglycerol phosphate phosphatase (periplasm, n-C14:0) | H2O + Phosphatidylglycerophosphate (ditetradecanoyl, n-C14:0) -> Phosphatidylglycerol (ditetradecanoyl, n-C14:0) + Phosphate | periplasm | - | WP_027707980.1 | -
PLIPA2G140pp: Phospholipase A2 (phosphatidylglycerol, n-C14:0) (periplasm) | H2O + Phosphatidylglycerol (ditetradecanoyl, n-C14:0) -> 1-Acyl-sn-glycero-3-phosphoglycerol (n-C14:0) + H+ + Tetradecanoate (n-C14:0) | periplasm | - | - | -
LPLIPAL1G140pp: Lysophospholipase L1 (2-acylglycerophosphoglycerol, n-C14:0) (periplasm) | 1-Acyl-sn-glycero-3-phosphoglycerol (n-C14:0) + H2O -> Glycerophosphoglycerol + H+ + Tetradecanoate (n-C14:0) | periplasm | - | WP_084611041.1 | -
PGPP141pp: Phosphatidylglycerol phosphate phosphatase (periplasm, n-C14:1) | H2O + Phosphatidylglycerophosphate (ditetradec-7-enoyl, n-C14:1) -> Phosphatidylglycerol (ditetradec-7-enoyl, n-C14:1) + Phosphate | periplasm | - | WP_027707980.1 | -
PLIPA2G141pp: Phospholipase A2 (phosphatidylglycerol, n-C14:1) (periplasm) | H2O + Phosphatidylglycerol (ditetradec-7-enoyl, n-C14:1) -> 1-Acyl-sn-glycero-3-phosphoglycerol (n-C14:1) + H+ + Tetradecenoate (n-C14:1) | periplasm | - | - | -
LPLIPAL1G141pp: Lysophospholipase L1 (2-acylglycerophosphoglycerol, n-C14:1) (periplasm) | 1-Acyl-sn-glycero-3-phosphoglycerol (n-C14:1) + H2O -> Glycerophosphoglycerol + H+ + Tetradecenoate (n-C14:1) | periplasm | - | WP_084611041.1 | -
PGPP160pp: Phosphatidylglycerol phosphate phosphatase (periplasm, n-C16:0) | H2O + Phosphatidylglycerophosphate (dihexadecanoyl, n-C16:0) -> Phosphatidylglycerol (dihexadecanoyl, n-C16:0) + Phosphate | periplasm | 3.1.3.27 | WP_027707980.1 | -
PLIPA2G160pp: Phospholipase A2 (phosphatidylglycerol, n-C16:0) (periplasm) | H2O + Phosphatidylglycerol (dihexadecanoyl, n-C16:0) -> 1-Acyl-sn-glycero-3-phosphoglycerol (n-C16:0) + H+ + Hexadecanoate (n-C16:0) | periplasm | - | - | -
LPLIPAL1G160pp: Lysophospholipase L1 (2-acylglycerophosphoglycerol, n-C16:0) (periplasm) | 1-Acyl-sn-glycero-3-phosphoglycerol (n-C16:0) + H2O -> Glycerophosphoglycerol + H+ + Hexadecanoate (n-C16:0) | periplasm | - | WP_084611041.1 | -
PGPP161pp: Phosphatidylglycerol phosphate phosphatase (periplasm, n-C16:1) | H2O + Phosphatidylglycerophosphate (dihexadec-9-enoyl, n-C16:1) -> Phosphatidylglycerol (dihexadec-9-enoyl, n-C16:1) + Phosphate | periplasm | 3.1.3.27 | WP_027707980.1 | -
PLIPA2G161pp: Phospholipase A2 (phosphatidylglycerol, n-C16:1) (periplasm) | H2O + Phosphatidylglycerol (dihexadec-9-enoyl, n-C16:1) -> 1-Acyl-sn-glycero-3-phosphoglycerol (n-C16:1) + H+ + Hexadecenoate (n-C16:1) | periplasm | - | - | -
LPLIPAL1G161pp: Lysophospholipase L1 (2-acylglycerophosphoglycerol, n-C16:1) (periplasm) | 1-Acyl-sn-glycero-3-phosphoglycerol (n-C16:1) + H2O -> Glycerophosphoglycerol + H+ + Hexadecenoate (n-C16:1) | periplasm | - | WP_084611041.1 | -
PGPP180pp: Phosphatidylglycerol phosphate phosphatase (periplasm, n-C18:0) | H2O + Phosphatidylglycerophosphate (dioctadecanoyl, n-C18:0) -> Phosphatidylglycerol (dioctadecanoyl, n-C18:0) + Phosphate | periplasm | 3.1.3.27 | WP_027707980.1 | -
PLIPA2G180pp: Phospholipase A2 (phosphatidylglycerol, n-C18:0) (periplasm) | H2O + Phosphatidylglycerol (dioctadecanoyl, n-C18:0) -> 1-Acyl-sn-glycero-3-phosphoglycerol (n-C18:0) + H+ + Octadecanoate (n-C18:0) | periplasm | - | - | -
LPLIPAL1G180pp: Lysophospholipase L1 (2-acylglycerophosphoglycerol, n-C18:0) (periplasm) | 1-Acyl-sn-glycero-3-phosphoglycerol (n-C18:0) + H2O -> Glycerophosphoglycerol + H+ + Octadecanoate (n-C18:0) | periplasm | - | WP_084611041.1 | -
PGPP181pp: Phosphatidylglycerol phosphate phosphatase (periplasm, n-C18:1) | H2O + Phosphatidylglycerophosphate (dioctadec-11-enoyl, n-C18:1) -> Phosphatidylglycerol (dioctadec-11-enoyl, n-C18:1) + Phosphate | periplasm | 3.1.3.27 | WP_027707980.1 | -
PLIPA2G181pp: Phospholipase A2 (phosphatidylglycerol, n-C18:1) (periplasm) | H2O + Phosphatidylglycerol (dioctadec-11-enoyl, n-C18:1) -> 1-Acyl-sn-glycero-3-phosphoglycerol (n-C18:1) + H+ + Octadecenoate (n-C18:1) | periplasm | - | - | -
LPLIPAL1G181pp: Lysophospholipase L1 (2-acylglycerophosphoglycerol, n-C18:1) (periplasm) | 1-Acyl-sn-glycero-3-phosphoglycerol (n-C18:1) + H2O -> Glycerophosphoglycerol + H+ + Octadecenoate (n-C18:1) | periplasm | - | WP_084611041.1 | -
PLIPA1E140pp: Phospholipase A1 (phosphatidylethanolamine, n-C14:0) (periplasm) | H2O + Phosphatidylethanolamine (ditetradecanoyl, n-C14:0) -> 2-Acyl-sn-glycero-3-phosphoethanolamine (n-C14:0) + H+ + Tetradecanoate (n-C14:0) | periplasm | - | - | -
PLIPA1E141pp: Phospholipase A1 (phosphatidylethanolamine, n-C14:1) (periplasm) | H2O + Phosphatidylethanolamine (ditetradec-7-enoyl, n-C14:1) -> 2-Acyl-sn-glycero-3-phosphoethanolamine (n-C14:1) + H+ + Tetradecenoate (n-C14:1) | periplasm | - | - | -
PLIPA2E120pp: Phospholipase A2 (phosphatidylethanolamine, n-C12:0) (periplasm) | H2O + Phosphatidylethanolamine (didodecanoyl, n-C12:0) -> 1-Acyl-sn-glycero-3-phosphoethanolamine (n-C12:0) + Dodecanoate (n-C12:0) + H+ | periplasm | - | - | -
LPLIPAL1E120pp: Lysophospholipase L1 (2-acylglycerophosphoethanolamine, n-C12:0) (periplasm) | 1-Acyl-sn-glycero-3-phosphoethanolamine (n-C12:0) + H2O -> Dodecanoate (n-C12:0) + Sn-Glycero-3-phosphoethanolamine + H+ | periplasm | - | WP_084611041.1 | -
PLIPA2E160pp: Phospholipase A2 (phosphatidylethanolamine, n-C16:0) (periplasm) | H2O + Phosphatidylethanolamine (dihexadecanoyl, n-C16:0) -> 1-Acyl-sn-glycero-3-phosphoethanolamine (n-C16:0) + H+ + Hexadecanoate (n-C16:0) | periplasm | - | - | -
LPLIPAL1E160pp: Lysophospholipase L1 (2-acylglycerophosphoethanolamine, n-C16:0) (periplasm) | 1-Acyl-sn-glycero-3-phosphoethanolamine (n-C16:0) + H2O -> Sn-Glycero-3-phosphoethanolamine + H+ + Hexadecanoate (n-C16:0) | periplasm | - | WP_084611041.1 | -
PLIPA2E161pp: Phospholipase A2 (phosphatidylethanolamine, n-C16:1) (periplasm) | H2O + Phosphatidylethanolamine (dihexadec-9enoyl, n-C16:1) -> 1-Acyl-sn-glycero-3-phosphoethanolamine (n-C16:1) + H+ + Hexadecenoate (n-C16:1) | periplasm | - | - | -
LPLIPAL1E161pp: Lysophospholipase L1 (2-acylglycerophosphoethanolamine, n-C16:1) (periplasm) | 1-Acyl-sn-glycero-3-phosphoethanolamine (n-C16:1) + H2O -> Sn-Glycero-3-phosphoethanolamine + H+ + Hexadecenoate (n-C16:1) | periplasm | - | WP_084611041.1 | -
PLIPA2E180pp: Phospholipase A2 (phosphatidylethanolamine, n-C18:0) (periplasm) | H2O + Phosphatidylethanolamine (dioctadecanoyl, n-C18:0) -> 1-Acyl-sn-glycero-3-phosphoethanolamine (n-C18:0) + H+ + Octadecanoate (n-C18:0) | periplasm | - | - | -
LPLIPAL1E180pp: Lysophospholipase L1 (2-acylglycerophosphoethanolamine, n-C18:0) (periplasm) | 1-Acyl-sn-glycero-3-phosphoethanolamine (n-C18:0) + H2O -> Sn-Glycero-3-phosphoethanolamine + H+ + Octadecanoate (n-C18:0) | periplasm | - | WP_084611041.1 | -
PLIPA2E181pp: Phospholipase A2 (phosphatidylethanolamine, n-C18:1) (periplasm) | H2O + Phosphatidylethanolamine (dioctadec-11-enoyl, n-C18:1) -> 1-Acyl-sn-glycero-3-phosphoethanolamine (n-C18:1) + H+ + Octadecenoate (n-C18:1) | periplasm | - | - | -
LPLIPAL1E181pp: Lysophospholipase L1 (2-acylglycerophosphoethanolamine, n-C18:1) (periplasm) | 1-Acyl-sn-glycero-3-phosphoethanolamine (n-C18:1) + H2O -> Sn-Glycero-3-phosphoethanolamine + H+ + Octadecenoate (n-C18:1) | periplasm | - | WP_084611041.1 | -
SO3R: Sulfite reductase | 5 H+ + 3 NADH + Sulfite -> 3 H2O + Hydrogen sulfide + 3 NAD+ | cytosol | - | - | -

Genes: WP_027707968.1, WP_027708677.1, WP_027708680.1, WP_038291572.1, WP_051311740.1, WP_027706544.1, WP_027709281.1, WP_027707189.1, WP_051311741.1, WP_027706932.1, WP_027709136.1, WP_084611234.1, WP_027708008.1, WP_051311548.1, WP_084611041.1, WP_027707936.1, WP_027707980.1, WP_027708060.1, WP_051310647.1, WP_027706886.1, WP_027709052.1, WP_027710081.1